One subsystem of KBase model GCF_000196515.1, a genome-scale metabolic model of 'Nostoc azollae' 0708: 34 reactions and 24 genes.
The model file names no subsystems; reactions are grouped by the subsystem or pathway that their identifiers have in BiGG, VMH, KEGG or MetaCyc, so a group may be only a fragment of its pathway.

1. ATP:CMP phosphotransferase, EC 2.7.4.14, 2.7.4.25
   ATP + CMP + H+ ⇌ ADP + CDP  (cytosol)
   Genes: AAZO_RS20330

2. ATP:CDP phosphotransferase, EC 2.7.4.6
   ATP + CDP ⇌ ADP + CTP  (cytosol)
   Genes: AAZO_RS08770

3. UTP:ammonia ligase(ADP-forming), EC 6.3.4.2
   ATP + NH3 + UTP ⇌ ADP + Phosphate + CTP + 2 H+  (cytosol)
   Genes: AAZO_RS19235

4. 2'-Deoxyuridine 5'-triphosphate:oxydized-thioredoxin 2'-oxidoreductase, EC 1.17.4.2
   CTP + trdrd → H2O + dCTP + trdox  (cytosol)

5. ATP:dCDP phosphotransferase, EC 2.7.4.6
   ATP + dCDP ⇌ ADP + dCTP  (cytosol)
   Genes: AAZO_RS08770

6. NADPH:oxidized-thioredoxin oxidoreductase, EC 1.6.4.5, 1.8.1.9
   NADPH + H+ + trdox ⇌ NADP + trdrd  (cytosol)
   Genes: AAZO_RS19275

7. ATP:dCMP phosphotransferase, EC 2.7.4.14, 2.7.4.25
   ATP + H+ + dCMP ⇌ ADP + dCDP  (cytosol)
   Genes: AAZO_RS20330

8. Cytosine aminohydrolase, EC 3.5.4.1
   H2O + H+ + Cytosine → NH3 + Uracil  (cytosol)
   Genes: AAZO_RS06810

9. uracil hydro-lyase (adding D-ribose 5-phosphate;pseudouridine-5'-phosphate-forming), EC 3.2.-.-, 4.2.1.70
   Uracil + ribose-5-phosphate → H2O + Pseudouridine 5'-phosphate  (cytosol)
   Genes: (AAZO_RS12290 and AAZO_RS18870) or (AAZO_RS19075 and AAZO_RS05725 and AAZO_RS16595)

10. UMP:diphosphate phospho-alpha-D-ribosyltransferase, EC 2.4.2.9
   Uracil + PRPP → PPi + H+ + UMP  (cytosol)
   Genes: AAZO_RS04840

11. GTP:uridine 5'-phosphotransferase, EC 2.7.1.48
   GTP + Uridine ⇌ GDP + H+ + UMP  (cytosol)
   Genes: AAZO_RS00520

12. ATP:uridine 5'-phosphotransferase, EC 2.7.1.48
   ATP + Uridine ⇌ ADP + H+ + UMP  (cytosol)
   Genes: AAZO_RS00520

13. ITP:uridine 5'-phosphotransferase, EC 2.7.1.48
   ITP + Uridine ⇌ H+ + IDP + UMP  (cytosol)
   Genes: AAZO_RS00520

14. ITP:cytidine 5'-phosphotransferase, EC 2.7.1.48
   ITP + Cytidine ⇌ CMP + H+ + IDP  (cytosol)
   Genes: AAZO_RS20330

15. UDP-glucose glucophosphohydrolase, EC 3.6.1.45, 3.6.1.8, 3.6.1.9
   2 H+ + Glucose-1-phosphate + UMP → H2O + UDP-glucose  (cytosol)

16. ATP:UMP phosphotransferase, EC 2.7.4.14, 2.7.4.22, 2.7.4.4
   ATP + H+ + UMP → ADP + UDP  (cytosol)

17. Uridine:phosphate alpha-D-ribosyltransferase, EC 2.4.2.2, 2.4.2.3
   Phosphate + Uridine ⇌ Uracil + Ribose 1-phosphate  (cytosol)
   Genes: AAZO_RS02885

18. dCMP aminohydrolase, EC 3.5.4.12
   H2O + H+ + dCMP → NH3 + dUMP  (cytosol)
   Genes: AAZO_RS23870

19. 2'-Deoxyuridine 5'-monophosphate phosphohydrolase, EC 3.1.3.5
   H2O + dUMP → Phosphate + Deoxyuridine  (cytosol)
   Genes: AAZO_RS15475

20. 5,10-Methylenetetrahydrofolate:dUMP C-methyltransferase, EC 2.1.1.45
   5-10-Methylenetetrahydrofolate + dUMP → dTMP + Dihydrofolate  (cytosol)
   Genes: AAZO_RS23855

21. ATP:dTMP phosphotransferase, EC 2.7.4.12, 2.7.4.13, 2.7.4.9
   ATP + H+ + dTMP ⇌ ADP + dTDP  (cytosol)
   Genes: AAZO_RS14435

22. ATP:dTDP phosphotransferase, EC 2.7.4.6
   ATP + dTDP ⇌ ADP + TTP  (cytosol)
   Genes: AAZO_RS08770

23. Orotidine-5'-phosphate:diphosphate phospho-alpha-D-ribosyl-transferase, EC 2.4.2.10
   PRPP + Orotate → PPi + H+ + Orotidylic acid  (cytosol)
   Genes: AAZO_RS07885

24. orotidine-5'-phosphate carboxy-lyase (UMP-forming), EC 4.1.1.23
   H+ + Orotidylic acid → CO2 + UMP  (cytosol)
   Genes: AAZO_RS09790

25. (S)-Dihydroorotate amidohydrolase, EC 3.5.2.3
   H2O + S-Dihydroorotate ⇌ H+ + N-Carbamoyl-L-aspartate  (cytosol)
   Genes: AAZO_RS20160 and AAZO_RS21045

26. GTP:cytidine 5'-phosphotransferase, EC 2.7.1.-, 2.7.1.48
   GTP + Cytidine ⇌ GDP + CMP + H+  (cytosol)
   Genes: AAZO_RS00520

27. ATP:dUDP phosphotransferase, EC 2.7.4.6
   ATP + dUDP ⇌ ADP + dUTP  (cytosol)
   Genes: AAZO_RS08770

28. 5-Methylcytosine aminohydrolase, EC 3.5.4.1
   H2O + H+ + 5-Methylcytosine → NH3 + Thymine  (cytosol)
   Genes: AAZO_RS06810

29. hydrogen-carbonate:L-glutamine amido-ligase (ADP-forming, carbamate-phosphorylating), EC 6.3.5.5
   H2O + 2 ATP + L-Glutamine + H2CO3 → 2 ADP + Phosphate + L-Glutamate + 2 H+ + Carbamoylphosphate  (cytosol)
   Genes: AAZO_RS02760 and AAZO_RS10820

30. Carbamoyl-phosphate:L-aspartate carbamoyltransferase, EC 2.1.3.2
   L-Aspartate + Carbamoylphosphate → Phosphate + H+ + N-Carbamoyl-L-aspartate  (cytosol)
   Genes: AAZO_RS07055

31. ATP:cytidine 5'-phosphotransferase, EC 2.7.1.-, 2.7.1.213, 2.7.1.48
   ATP + Cytidine ⇌ ADP + CMP + H+  (cytosol)
   Genes: AAZO_RS00520

32. ATP:UDP phosphotransferase, EC 2.7.4.6
   ATP + UDP ⇌ ADP + UTP  (cytosol)
   Genes: AAZO_RS08770

33. UTP:L-glutamine amido-ligase (ADP-forming), EC 6.3.4.2
   H2O + ATP + L-Glutamine + UTP → ADP + Phosphate + L-Glutamate + CTP + 2 H+  (cytosol)
   Genes: AAZO_RS19235

34. UTP:cytidine 5'-phosphotransferase, EC 2.7.1.48
   UTP + Cytidine ⇌ UDP + CMP + H+  (cytosol)
   Genes: AAZO_RS00520

Genes: AAZO_RS20330, AAZO_RS08770, AAZO_RS09790, AAZO_RS06810, AAZO_RS23870, AAZO_RS07885, AAZO_RS20160, AAZO_RS21045, AAZO_RS00520, AAZO_RS12290, AAZO_RS18870, AAZO_RS19075, AAZO_RS05725, AAZO_RS16595, AAZO_RS04840, AAZO_RS19235, AAZO_RS07055, AAZO_RS02760, AAZO_RS10820, AAZO_RS02885, AAZO_RS15475, AAZO_RS14435, AAZO_RS19275, AAZO_RS23855

Subsystem: Pyrimidine metabolism